Lipoate biosynthesis in Roseovarius mucosus SMR3

Genome GCF_002080415.1 (Alphaproteobacteria); 2 of 3 orthologous groups present.

- LipA, Lipoate synthase (COG0320; EC 2.8.1.8): ROSMUCSMR3_RS19715 (WP_081508480.1, 314 aa)
  [[Fe-S] cluster scaffold protein carrying a second [4Fe-4S](2+) cluster] + N(6)-octanoyl-L-lysyl-[protein] + 2 oxidized [2Fe-2S]-[ferredoxin] + 2 S-adenosyl-L-methionine + 4 H(+) = [[Fe-S] cluster scaffold protein] + N(6)-[(R)-dihydrolipoyl]-L-lysyl-[protein] + 4 Fe(3+) + 2 hydrogen sulfide + 2 5'-deoxyadenosine + 2 L-methionine + 2 reduced [2Fe-2S]-[ferredoxin]
- LipB, Lipoate-protein ligase B (COG0321; EC 2.3.1.181): ROSMUCSMR3_RS18205 (WP_237183594.1, 214 aa)
  octanoyl-[ACP] + L-lysyl-[protein] = N(6)-octanoyl-L-lysyl-[protein] + holo-[ACP] + H(+)
Not found in this genome: LplA (COG0095)
